Pyridoxine 5'-phosphate biosynthesis in Lwoffella lincolnii

Class: Cofactor biosynthesis. Proteins placed by automatic annotation (unreviewed entries).

Sub-pathway: pyridoxine 5'-phosphate from D-erythrose 4-phosphate
Step 2 of 5: 4-phosphoerythronate dehydrogenase (EC 1.1.1.290). Genes: pdxB (B0682_07985, A0A1T0CBZ6)
  4-phospho-D-erythronate + NAD(+) = (R)-3-hydroxy-2-oxo-4-phosphooxybutanoate + NADH + H(+) [RHEA:18829]
Step 3 of 5: phosphoserine transaminase (EC 2.6.1.52). Genes: serC (B0682_01085, A0A1T0CKQ0)
  O-phospho-L-serine + 2-oxoglutarate = 3-phosphooxypyruvate + L-glutamate [RHEA:14329]
  4-(phosphooxy)-L-threonine + 2-oxoglutarate = (R)-3-hydroxy-2-oxo-4-phosphooxybutanoate + L-glutamate [RHEA:16573]
Step 5 of 5: pyridoxine 5'-phosphate synthase (EC 2.6.99.2). Genes: pdxJ (B0682_06645, A0A1T0CDF2)
  3-amino-2-oxopropyl phosphate + 1-deoxy-D-xylulose 5-phosphate = pyridoxine 5'-phosphate + phosphate + 2 H2O + H(+) [RHEA:15265]
